Organism: Magnetospirillum gryphiswaldense MSR-1. Proteins placed by automatic annotation (unreviewed entries).

Sub-pathway: (S)-dihydroorotate from bicarbonate
Step 1 of 3: carbamoyl-phosphate synthase (glutamine-hydrolyzing) (EC 6.3.5.5); glutaminase (EC 3.5.1.2). Genes: carA (MGMSRv2__3019, V6F448)
  hydrogencarbonate + L-glutamine + 2 ATP + H2O = carbamoyl phosphate + L-glutamate + 2 ADP + phosphate + 2 H(+) [RHEA:18633]
  L-glutamine + H2O = L-glutamate + NH4(+) [RHEA:15889]
Step 1 of 3: carbamoyl-phosphate synthase (glutamine-hydrolyzing) (EC 6.3.5.5); carbamoyl-phosphate synthase (ammonia) (EC 6.3.4.16). Genes: carB (MGMSRv2__3020, V6F3Y6)
  hydrogencarbonate + L-glutamine + 2 ATP + H2O = carbamoyl phosphate + L-glutamate + 2 ADP + phosphate + 2 H(+) [RHEA:18633]
  hydrogencarbonate + NH4(+) + 2 ATP = carbamoyl phosphate + 2 ADP + phosphate + 2 H(+) [RHEA:18029]
Step 2 of 3: aspartate carbamoyltransferase (EC 2.1.3.2). Genes: pyrB (MGMSRv2__0292, V6EWP3)
  carbamoyl phosphate + L-aspartate = N-carbamoyl-L-aspartate + phosphate + H(+) [RHEA:20013]
Step 3 of 3: dihydroorotase (EC 3.5.2.3). Genes: pyrC (MGMSRv2__0293, V6EZ49)
  (S)-dihydroorotate + H2O = N-carbamoyl-L-aspartate + H(+) [RHEA:24296]

Sub-pathway: orotate from (S)-dihydroorotate (quinone route)
Step 1 of 1: dihydroorotate dehydrogenase (quinone) (EC 1.3.5.2). Genes: pyrD (MGMSRv2__3002, V6F492)
  (S)-dihydroorotate + a quinone = orotate + a quinol [RHEA:30187]

Sub-pathway: UMP from orotate
Step 1 of 2: orotate phosphoribosyltransferase (EC 2.4.2.10). Genes: pyrE (MGMSRv2__1509, V6EZT9)
  orotidine 5'-phosphate + diphosphate = orotate + 5-phospho-alpha-D-ribose 1-diphosphate [RHEA:10380]
Step 2 of 2: orotidine-5'-phosphate decarboxylase (EC 4.1.1.23). Genes: pyrF (MGMSRv2__3841, V6F8S1)
  orotidine 5'-phosphate + H(+) = UMP + CO2 [RHEA:11596]

Pathway: UMP biosynthesis via de novo pathway (pyrimidine metabolism) in Magnetospirillum gryphiswaldense MSR-1.
